Pathway: Sulfur relay system - Dialister sp. UW_FK_DIAL1_1
KEGG pathway diu04122
Organism: Dialister sp. UW_FK_DIAL1_1 (Prokaryotes > Bacteria > other Bacillota > Dialister)
Genes are placed on KEGG's reference pathway by orthology. The organism may not use every step.
Only part of this genome's gene assignments is listed here.
Class: Genetic Information Processing > Folding, sorting and degradation

## Genes
* mnmA (ACFWUL_10360): tRNA-uridine 2-sulfurtransferase [K00566; EC 2.8.1.13]
